Organism: Breoghania corrubedonensis. Proteins placed by automatic annotation (unreviewed entries).

Member: thymidylate synthase (EC 2.1.1.45). Genes: thyA (C8N35_10977, A0A2T5V4V0)
  dUMP + (6R)-5,10-methylene-5,6,7,8-tetrahydrofolate = 7,8-dihydrofolate + dTMP [RHEA:12104]

Pathway: dTTP biosynthesis (pyrimidine metabolism) in Breoghania corrubedonensis.
